Organism: Pseudomonas endophytica. Proteins placed by automatic annotation (unreviewed entries).

Sub-pathway: D-alanine from L-alanine
Step 1 of 1: alanine racemase (EC 5.1.1.1). Genes: alr (AQS70_14725, A0A0Q1CDC7)
  L-alanine = D-alanine [RHEA:20249]

Pathway: D-alanine biosynthesis (amino-acid biosynthesis) in Pseudomonas endophytica.
